Betaine biosynthesis via choline pathway in Plenodomus tracheiphilus IPT5

Class: Amine and polyamine biosynthesis. Proteins placed by automatic annotation (unreviewed entries).

Sub-pathway: betaine aldehyde from choline (monooxygenase route)
Step 1 of 1: choline monooxygenase (EC 1.14.15.7). Genes: T440DRAFT_63469 (A0A6A7BAR3), T440DRAFT_392285 (A0A6A7BBH5)
  choline + 2 reduced [2Fe-2S]-[ferredoxin] + O2 + 2 H(+) = betaine aldehyde hydrate + 2 oxidized [2Fe-2S]-[ferredoxin] + H2O [RHEA:17769]
